Fatty acid beta-oxidation in Podarcis muralis

Class: Lipid metabolism. Proteins placed by automatic annotation (unreviewed entries).

Member: carnitine O-palmitoyltransferase (EC 2.3.1.21). Genes: CPT1A (A0A670HP07), CPT1B (A0A670JH17), CPT1C (A0A670JHC9)
  (R)-carnitine + hexadecanoyl-CoA = O-hexadecanoyl-(R)-carnitine + CoA [RHEA:12661]
Member: carnitine O-palmitoyltransferase (EC 2.3.1.21); carnitine O-octanoyltransferase (EC 2.3.1.137). Genes: CPT2 (A0A670I7C7)
  (R)-carnitine + hexadecanoyl-CoA = O-hexadecanoyl-(R)-carnitine + CoA [RHEA:12661]
  octanoyl-CoA + (R)-carnitine = O-octanoyl-(R)-carnitine + CoA [RHEA:17177]
  4,8-dimethylnonanoyl-CoA + (R)-carnitine = O-4,8-dimethylnonanoyl-(R)-carnitine + CoA [RHEA:44860]
  dodecanoyl-CoA + (R)-carnitine = O-dodecanoyl-R-carnitine + CoA [RHEA:40279]
  decanoyl-CoA + (R)-carnitine = O-decanoyl-(R)-carnitine + CoA [RHEA:44828]
  (R)-carnitine + octadecanoyl-CoA = O-octadecanoyl-(R)-carnitine + CoA [RHEA:44840]
  (R)-carnitine + (9Z)-octadecenoyl-CoA = O-(9Z)-octadecenoyl-(R)-carnitine + CoA [RHEA:44856]
  (9Z)-tetradecenoyl-CoA + (R)-carnitine = O-(9Z)-tetradecenoyl-(R)-carnitine + CoA [RHEA:44848]
  (5Z)-tetradecenoyl-CoA + (R)-carnitine = O-(5Z)-tetradecenoyl-(R)-carnitine + CoA [RHEA:44852]
  tetradecanoyl-CoA + (R)-carnitine = O-tetradecanoyl-(R)-carnitine + CoA [RHEA:44832]
  eicosanoyl-CoA + (R)-carnitine = O-eicosanoyl-(R)-carnitine + CoA [RHEA:44844]
Member: enoyl-CoA hydratase (EC 4.2.1.17); long-chain-3-hydroxyacyl-CoA dehydrogenase (EC 1.1.1.211). Genes: HADHA (A0A670HW83)
  a (3S)-3-hydroxyacyl-CoA = a (2E)-enoyl-CoA + H2O [RHEA:16105]
  a 4-saturated-(3S)-3-hydroxyacyl-CoA = a (3E)-enoyl-CoA + H2O [RHEA:20724]
  (3S)-hydroxyhexadecanoyl-CoA + NAD(+) = 3-oxohexadecanoyl-CoA + NADH + H(+) [RHEA:31159]
  (3S)-hydroxydecanoyl-CoA + NAD(+) = 3-oxodecanoyl-CoA + NADH + H(+) [RHEA:31187]
  (3S)-hydroxyhexadecanoyl-CoA = (2E)-hexadecenoyl-CoA + H2O [RHEA:31163]
  (3S)-hydroxyoctanoyl-CoA + NAD(+) = 3-oxooctanoyl-CoA + NADH + H(+) [RHEA:31195]
  (3S)-hydroxytetradecanoyl-CoA + NAD(+) = 3-oxotetradecanoyl-CoA + NADH + H(+) [RHEA:31167]
  (3S)-3-hydroxydodecanoyl-CoA + NAD(+) = 3-oxododecanoyl-CoA + NADH + H(+) [RHEA:31179]
  (3S)-3-hydroxydodecanoyl-CoA = (2E)-dodecenoyl-CoA + H2O [RHEA:31075]
  (3S)-hydroxyoctanoyl-CoA = (2E)-octenoyl-CoA + H2O [RHEA:31199]
  1'-[1,2-di-(9Z,12Z-octadecadienoyl)-sn-glycero-3-phospho]-3'-[1-(9Z,12Z-octadecadienoyl)-sn-glycero-3-phospho]-glycerol + (9Z,12Z)-octadecadienoyl-CoA = 1',3'-bis-[1,2-di-(9Z,12Z-octadecadienoyl)-sn-glycero-3-phospho]-glycerol + CoA [RHEA:43672]
  1'-[1,2-di-(9Z,12Z-octadecadienoyl)-sn-glycero-3-phospho]-3'-[1-(9Z,12Z-octadecadienoyl)-sn-glycero-3-phospho]-glycerol + hexadecanoyl-CoA = 1'-[1,2-di-(9Z,12Z-octadecadienoyl)-sn-glycero-3-phospho]-3'-[1-(9Z,12Z-octadecadienoyl)-2-hexadecanoyl-sn-glycero-3-phospho]-glycerol + CoA [RHEA:43680]
  1'-[1,2-di-(9Z,12Z-octadecadienoyl)-sn-glycero-3-phospho]-3'-[1-(9Z,12Z-octadecadienoyl)-sn-glycero-3-phospho]-glycerol + (9Z)-octadecenoyl-CoA = 1'-[1,2-di-(9Z,12Z-octadecadienoyl)-sn-glycero-3-phospho]-3'-[1-(9Z,12Z-octadecadienoyl)-2-(9Z-octadecenoyl)-sn-glycero-3-phospho]-glycerol + CoA [RHEA:43676]
  a long-chain (3S)-3-hydroxy fatty acyl-CoA + NAD(+) = a long-chain 3-oxo-fatty acyl-CoA + NADH + H(+) [RHEA:52656]
Member: enoyl-CoA hydratase (EC 4.2.1.17); long-chain-3-hydroxyacyl-CoA dehydrogenase (EC 1.1.1.211). Genes: HADHA (A0A670HXD9)
  a (3S)-3-hydroxyacyl-CoA = a (2E)-enoyl-CoA + H2O [RHEA:16105]
  a 4-saturated-(3S)-3-hydroxyacyl-CoA = a (3E)-enoyl-CoA + H2O [RHEA:20724]
  (3S)-hydroxyhexadecanoyl-CoA + NAD(+) = 3-oxohexadecanoyl-CoA + NADH + H(+) [RHEA:31159]
  (3S)-hydroxydecanoyl-CoA + NAD(+) = 3-oxodecanoyl-CoA + NADH + H(+) [RHEA:31187]
  (3S)-hydroxyhexadecanoyl-CoA = (2E)-hexadecenoyl-CoA + H2O [RHEA:31163]
  (3S)-hydroxyoctanoyl-CoA + NAD(+) = 3-oxooctanoyl-CoA + NADH + H(+) [RHEA:31195]
  (3S)-3-hydroxydodecanoyl-CoA + NAD(+) = 3-oxododecanoyl-CoA + NADH + H(+) [RHEA:31179]
  (3S)-hydroxytetradecanoyl-CoA + NAD(+) = 3-oxotetradecanoyl-CoA + NADH + H(+) [RHEA:31167]
  (3S)-hydroxyoctanoyl-CoA = (2E)-octenoyl-CoA + H2O [RHEA:31199]
  (3S)-3-hydroxydodecanoyl-CoA = (2E)-dodecenoyl-CoA + H2O [RHEA:31075]
  a long-chain (3S)-3-hydroxy fatty acyl-CoA + NAD(+) = a long-chain 3-oxo-fatty acyl-CoA + NADH + H(+) [RHEA:52656]
  1'-[1,2-di-(9Z,12Z-octadecadienoyl)-sn-glycero-3-phospho]-3'-[1-(9Z,12Z-octadecadienoyl)-sn-glycero-3-phospho]-glycerol + (9Z,12Z)-octadecadienoyl-CoA = 1',3'-bis-[1,2-di-(9Z,12Z-octadecadienoyl)-sn-glycero-3-phospho]-glycerol + CoA [RHEA:43672]
  1'-[1,2-di-(9Z,12Z-octadecadienoyl)-sn-glycero-3-phospho]-3'-[1-(9Z,12Z-octadecadienoyl)-sn-glycero-3-phospho]-glycerol + (9Z)-octadecenoyl-CoA = 1'-[1,2-di-(9Z,12Z-octadecadienoyl)-sn-glycero-3-phospho]-3'-[1-(9Z,12Z-octadecadienoyl)-2-(9Z-octadecenoyl)-sn-glycero-3-phospho]-glycerol + CoA [RHEA:43676]
  1'-[1,2-di-(9Z,12Z-octadecadienoyl)-sn-glycero-3-phospho]-3'-[1-(9Z,12Z-octadecadienoyl)-sn-glycero-3-phospho]-glycerol + hexadecanoyl-CoA = 1'-[1,2-di-(9Z,12Z-octadecadienoyl)-sn-glycero-3-phospho]-3'-[1-(9Z,12Z-octadecadienoyl)-2-hexadecanoyl-sn-glycero-3-phospho]-glycerol + CoA [RHEA:43680]
Member: enoyl-CoA hydratase (EC 4.2.1.17); long-chain-3-hydroxyacyl-CoA dehydrogenase (EC 1.1.1.211). Genes: HADHA (A0A670HW94)
  a (3S)-3-hydroxyacyl-CoA = a (2E)-enoyl-CoA + H2O [RHEA:16105]
  a 4-saturated-(3S)-3-hydroxyacyl-CoA = a (3E)-enoyl-CoA + H2O [RHEA:20724]
  (3S)-hydroxyhexadecanoyl-CoA + NAD(+) = 3-oxohexadecanoyl-CoA + NADH + H(+) [RHEA:31159]
  (3S)-hydroxydecanoyl-CoA + NAD(+) = 3-oxodecanoyl-CoA + NADH + H(+) [RHEA:31187]
  (3S)-hydroxyhexadecanoyl-CoA = (2E)-hexadecenoyl-CoA + H2O [RHEA:31163]
  (3S)-hydroxyoctanoyl-CoA + NAD(+) = 3-oxooctanoyl-CoA + NADH + H(+) [RHEA:31195]
  (3S)-hydroxyoctanoyl-CoA = (2E)-octenoyl-CoA + H2O [RHEA:31199]
  (3S)-3-hydroxydodecanoyl-CoA = (2E)-dodecenoyl-CoA + H2O [RHEA:31075]
  (3S)-hydroxytetradecanoyl-CoA + NAD(+) = 3-oxotetradecanoyl-CoA + NADH + H(+) [RHEA:31167]
  (3S)-3-hydroxydodecanoyl-CoA + NAD(+) = 3-oxododecanoyl-CoA + NADH + H(+) [RHEA:31179]
  1'-[1,2-di-(9Z,12Z-octadecadienoyl)-sn-glycero-3-phospho]-3'-[1-(9Z,12Z-octadecadienoyl)-sn-glycero-3-phospho]-glycerol + (9Z)-octadecenoyl-CoA = 1'-[1,2-di-(9Z,12Z-octadecadienoyl)-sn-glycero-3-phospho]-3'-[1-(9Z,12Z-octadecadienoyl)-2-(9Z-octadecenoyl)-sn-glycero-3-phospho]-glycerol + CoA [RHEA:43676]
  a long-chain (3S)-3-hydroxy fatty acyl-CoA + NAD(+) = a long-chain 3-oxo-fatty acyl-CoA + NADH + H(+) [RHEA:52656]
  1'-[1,2-di-(9Z,12Z-octadecadienoyl)-sn-glycero-3-phospho]-3'-[1-(9Z,12Z-octadecadienoyl)-sn-glycero-3-phospho]-glycerol + (9Z,12Z)-octadecadienoyl-CoA = 1',3'-bis-[1,2-di-(9Z,12Z-octadecadienoyl)-sn-glycero-3-phospho]-glycerol + CoA [RHEA:43672]
  1'-[1,2-di-(9Z,12Z-octadecadienoyl)-sn-glycero-3-phospho]-3'-[1-(9Z,12Z-octadecadienoyl)-sn-glycero-3-phospho]-glycerol + hexadecanoyl-CoA = 1'-[1,2-di-(9Z,12Z-octadecadienoyl)-sn-glycero-3-phospho]-3'-[1-(9Z,12Z-octadecadienoyl)-2-hexadecanoyl-sn-glycero-3-phospho]-glycerol + CoA [RHEA:43680]
Member: enoyl-CoA hydratase (EC 4.2.1.17); long-chain-3-hydroxyacyl-CoA dehydrogenase (EC 1.1.1.211). Genes: HADHA (A0A670HW82)
  a (3S)-3-hydroxyacyl-CoA = a (2E)-enoyl-CoA + H2O [RHEA:16105]
  a 4-saturated-(3S)-3-hydroxyacyl-CoA = a (3E)-enoyl-CoA + H2O [RHEA:20724]
  (3S)-hydroxyhexadecanoyl-CoA + NAD(+) = 3-oxohexadecanoyl-CoA + NADH + H(+) [RHEA:31159]
  (3S)-hydroxydecanoyl-CoA + NAD(+) = 3-oxodecanoyl-CoA + NADH + H(+) [RHEA:31187]
  (3S)-hydroxyoctanoyl-CoA + NAD(+) = 3-oxooctanoyl-CoA + NADH + H(+) [RHEA:31195]
  (3S)-hydroxyhexadecanoyl-CoA = (2E)-hexadecenoyl-CoA + H2O [RHEA:31163]
  (3S)-hydroxyoctanoyl-CoA = (2E)-octenoyl-CoA + H2O [RHEA:31199]
  (3S)-3-hydroxydodecanoyl-CoA = (2E)-dodecenoyl-CoA + H2O [RHEA:31075]
  (3S)-3-hydroxydodecanoyl-CoA + NAD(+) = 3-oxododecanoyl-CoA + NADH + H(+) [RHEA:31179]
  (3S)-hydroxytetradecanoyl-CoA + NAD(+) = 3-oxotetradecanoyl-CoA + NADH + H(+) [RHEA:31167]
  1'-[1,2-di-(9Z,12Z-octadecadienoyl)-sn-glycero-3-phospho]-3'-[1-(9Z,12Z-octadecadienoyl)-sn-glycero-3-phospho]-glycerol + (9Z)-octadecenoyl-CoA = 1'-[1,2-di-(9Z,12Z-octadecadienoyl)-sn-glycero-3-phospho]-3'-[1-(9Z,12Z-octadecadienoyl)-2-(9Z-octadecenoyl)-sn-glycero-3-phospho]-glycerol + CoA [RHEA:43676]
  1'-[1,2-di-(9Z,12Z-octadecadienoyl)-sn-glycero-3-phospho]-3'-[1-(9Z,12Z-octadecadienoyl)-sn-glycero-3-phospho]-glycerol + hexadecanoyl-CoA = 1'-[1,2-di-(9Z,12Z-octadecadienoyl)-sn-glycero-3-phospho]-3'-[1-(9Z,12Z-octadecadienoyl)-2-hexadecanoyl-sn-glycero-3-phospho]-glycerol + CoA [RHEA:43680]
  a long-chain (3S)-3-hydroxy fatty acyl-CoA + NAD(+) = a long-chain 3-oxo-fatty acyl-CoA + NADH + H(+) [RHEA:52656]
  1'-[1,2-di-(9Z,12Z-octadecadienoyl)-sn-glycero-3-phospho]-3'-[1-(9Z,12Z-octadecadienoyl)-sn-glycero-3-phospho]-glycerol + (9Z,12Z)-octadecadienoyl-CoA = 1',3'-bis-[1,2-di-(9Z,12Z-octadecadienoyl)-sn-glycero-3-phospho]-glycerol + CoA [RHEA:43672]
Member: enoyl-CoA hydratase (EC 4.2.1.17); long-chain-3-hydroxyacyl-CoA dehydrogenase (EC 1.1.1.211). Genes: HADHA (A0A670HXB5)
  a (3S)-3-hydroxyacyl-CoA = a (2E)-enoyl-CoA + H2O [RHEA:16105]
  a 4-saturated-(3S)-3-hydroxyacyl-CoA = a (3E)-enoyl-CoA + H2O [RHEA:20724]
  (3S)-hydroxyhexadecanoyl-CoA + NAD(+) = 3-oxohexadecanoyl-CoA + NADH + H(+) [RHEA:31159]
  (3S)-hydroxydecanoyl-CoA + NAD(+) = 3-oxodecanoyl-CoA + NADH + H(+) [RHEA:31187]
  (3S)-hydroxyoctanoyl-CoA + NAD(+) = 3-oxooctanoyl-CoA + NADH + H(+) [RHEA:31195]
  (3S)-hydroxyhexadecanoyl-CoA = (2E)-hexadecenoyl-CoA + H2O [RHEA:31163]
  (3S)-hydroxyoctanoyl-CoA = (2E)-octenoyl-CoA + H2O [RHEA:31199]
  (3S)-3-hydroxydodecanoyl-CoA = (2E)-dodecenoyl-CoA + H2O [RHEA:31075]
  (3S)-3-hydroxydodecanoyl-CoA + NAD(+) = 3-oxododecanoyl-CoA + NADH + H(+) [RHEA:31179]
  (3S)-hydroxytetradecanoyl-CoA + NAD(+) = 3-oxotetradecanoyl-CoA + NADH + H(+) [RHEA:31167]
  1'-[1,2-di-(9Z,12Z-octadecadienoyl)-sn-glycero-3-phospho]-3'-[1-(9Z,12Z-octadecadienoyl)-sn-glycero-3-phospho]-glycerol + hexadecanoyl-CoA = 1'-[1,2-di-(9Z,12Z-octadecadienoyl)-sn-glycero-3-phospho]-3'-[1-(9Z,12Z-octadecadienoyl)-2-hexadecanoyl-sn-glycero-3-phospho]-glycerol + CoA [RHEA:43680]
  a long-chain (3S)-3-hydroxy fatty acyl-CoA + NAD(+) = a long-chain 3-oxo-fatty acyl-CoA + NADH + H(+) [RHEA:52656]
  1'-[1,2-di-(9Z,12Z-octadecadienoyl)-sn-glycero-3-phospho]-3'-[1-(9Z,12Z-octadecadienoyl)-sn-glycero-3-phospho]-glycerol + (9Z)-octadecenoyl-CoA = 1'-[1,2-di-(9Z,12Z-octadecadienoyl)-sn-glycero-3-phospho]-3'-[1-(9Z,12Z-octadecadienoyl)-2-(9Z-octadecenoyl)-sn-glycero-3-phospho]-glycerol + CoA [RHEA:43676]
  1'-[1,2-di-(9Z,12Z-octadecadienoyl)-sn-glycero-3-phospho]-3'-[1-(9Z,12Z-octadecadienoyl)-sn-glycero-3-phospho]-glycerol + (9Z,12Z)-octadecadienoyl-CoA = 1',3'-bis-[1,2-di-(9Z,12Z-octadecadienoyl)-sn-glycero-3-phospho]-glycerol + CoA [RHEA:43672]
Member: carnitine O-octanoyltransferase (EC 2.3.1.137). Genes: CROT (A0A670J0W0)
  octanoyl-CoA + (R)-carnitine = O-octanoyl-(R)-carnitine + CoA [RHEA:17177]
  4,8-dimethylnonanoyl-CoA + (R)-carnitine = O-4,8-dimethylnonanoyl-(R)-carnitine + CoA [RHEA:44860]
Member: 3-hydroxyacyl-CoA dehydrogenase (EC 1.1.1.35); enoyl-CoA hydratase (EC 4.2.1.17); Delta(3)-Delta(2)-enoyl-CoA isomerase (EC 5.3.3.8). Genes: EHHADH (A0A670JD14)
  a (3S)-3-hydroxyacyl-CoA + NAD(+) = a 3-oxoacyl-CoA + NADH + H(+) [RHEA:22432]
  a 4-saturated-(3S)-3-hydroxyacyl-CoA = a (3E)-enoyl-CoA + H2O [RHEA:20724]
  a (3E)-enoyl-CoA = a 4-saturated (2E)-enoyl-CoA [RHEA:45228]
  a (3Z)-enoyl-CoA = a 4-saturated (2E)-enoyl-CoA [RHEA:45900]
  (3S)-hydroxyhexadecanoyl-CoA + NAD(+) = 3-oxohexadecanoyl-CoA + NADH + H(+) [RHEA:31159]
  (3S)-hydroxyhexanoyl-CoA = (2E)-hexenoyl-CoA + H2O [RHEA:30547]
  (3S)-hydroxydecanoyl-CoA = (2E)-decenoyl-CoA + H2O [RHEA:31191]
  (3S)-hydroxydecanoyl-CoA + NAD(+) = 3-oxodecanoyl-CoA + NADH + H(+) [RHEA:31187]
  (3E)-decenoyl-CoA = (2E)-decenoyl-CoA [RHEA:45752]
  (3E)-hexenoyl-CoA = (2E)-hexenoyl-CoA [RHEA:45736]
  (3S)-hydroxyhexadecanoyl-CoA = (2E)-hexadecenoyl-CoA + H2O [RHEA:31163]
  (3E,5Z)-tetradecadienoyl-CoA = (2E,5Z)-tetradecadienoyl-CoA [RHEA:47464]
  (3E,5Z)-octadienoyl-CoA = (2E,5Z)-octadienoyl-CoA [RHEA:49932]
  (3Z)-hexenoyl-CoA = (2E)-hexenoyl-CoA [RHEA:45748]
  (2E)-hexadecenedioyl-CoA + H2O = (3S)-hydroxyhexadecanedioyl-CoA [RHEA:40259]
  (3S)-hydroxyhexadecanedioyl-CoA + NAD(+) = 3-oxohexadecanedioyl-CoA + NADH + H(+) [RHEA:40267]
  (2S,3S)-3-hydroxy-2-methylbutanoyl-CoA = (2E)-2-methylbut-2-enoyl-CoA + H2O [RHEA:31119]
Member. Genes: HADHA (A0A670HW08)
  (3S)-hydroxyhexadecanoyl-CoA + NAD(+) = 3-oxohexadecanoyl-CoA + NADH + H(+) [RHEA:31159]
  (3S)-hydroxydecanoyl-CoA + NAD(+) = 3-oxodecanoyl-CoA + NADH + H(+) [RHEA:31187]
  (3S)-hydroxyhexadecanoyl-CoA = (2E)-hexadecenoyl-CoA + H2O [RHEA:31163]
Member. Genes: ECH1 (A0A670J2T0)
  (3E,5Z)-octadienoyl-CoA = (2E,4E)-octadienoyl-CoA [RHEA:45244]
  (3E,5Z,8Z,11Z,14Z)-eicosapentaenoyl-CoA = (2E,4E,8Z,11Z,14Z)-eicosapentaenoyl-CoA [RHEA:45224]
Other members. Genes: HSD17B4 (A0A670JH01)
